Organism: Xiphophorus couchianus. Proteins placed by automatic annotation (unreviewed entries).

Member: 3-hydroxyisobutyrate dehydrogenase (EC 1.1.1.31). Genes: ENSXCOG00000019803.1 (A0A3B5N0C9)
  3-hydroxy-2-methylpropanoate + NAD(+) = 2-methyl-3-oxopropanoate + NADH + H(+) [RHEA:17681]
Member: 3-hydroxyisobutyryl-CoA hydrolase (EC 3.1.2.4). Genes: ENSXCOG00000015106.1 (A0A3B5MKV8)
  3-hydroxy-2-methylpropanoyl-CoA + H2O = 3-hydroxy-2-methylpropanoate + CoA + H(+) [RHEA:20888]
Other members. Genes: ENSXCOG00000010176.1 (A0A3B5LQV3)

Pathway: L-valine degradation (amino-acid degradation) in Xiphophorus couchianus.
